PHAs Metabolism in Belliella pelovolcani DSM 46698
Subsystem of EMBL GEMs Belliella pelovolcani DSM 46698, a genome-scale metabolic model of Belliella pelovolcani DSM 46698. It holds 6 reactions.
The model file names no subsystems; reactions are grouped by the subsystem or pathway that their identifiers have in BiGG, VMH, KEGG or MetaCyc, so a group may be only a fragment of its pathway.

- (R)-3-Hydroxydecanoyl-[acyl-carrier protein] + CoA ⇌ Acyl carrier protein + (R)-Hydroxydecanoyl-CoA in the cytosol. 3 Hydroxyacyl ACPCoA Transacylase, no gene assigned.
- (R)-3-Hydroxydodecanoyl-[acyl-carrier protein] + CoA ⇌ Acyl carrier protein + (R)-3-Hydroxydodecanoyl-CoA in the cytosol. 3 Hydroxyacyl ACPCoA Transacylase, no gene assigned.
- (R)-3-Hydroxytetradecanoyl-[acyl-carrier protein] + CoA ⇌ Acyl carrier protein + (R)-3-hydroxytetradecanoyl-coa in the cytosol. 3 Hydroxyacyl ACPCoA Transacylase, no gene assigned.
- 3-Oxotetradecanoyl-CoA + H+ + NADPH ⇌ NADP+ + (R)-3-hydroxytetradecanoyl-coa in the cytosol. 3R  3 Hydroxyacyl CoANADP oxidoreductase (EC 1.1.1.36), no gene assigned.
- 3-Oxododecanoyl-CoA + H+ + NADPH ⇌ NADP+ + (R)-3-Hydroxydodecanoyl-CoA in the cytosol. R  Hydroxyacyl CoANADP oxidoreductase, no gene assigned.
- 3-Oxodecanoyl-CoA + H+ + NADPH ⇌ NADP+ + (R)-Hydroxydecanoyl-CoA in the cytosol. 3R  3 Hydroxyacyl CoANADP oxidoreductase (EC 1.1.1.36), no gene assigned.